Pathway: Carbon fixation pathways in prokaryotes - Serratia inhibens
KEGG pathway sply00720
Organism: Serratia inhibens (Prokaryotes > Bacteria > Enterobacteria > Serratia)
Genes are placed on KEGG's reference pathway by orthology. The organism may not use every step.
Class: Metabolism > Energy metabolism

[Phosphate acetyltransferase-acetate kinase pathway, acetyl-CoA => acetate (module M00579, complete in this genome)]
1. Acetyl-CoA <=> Acetyl phosphate. Acetyl-CoA + Orthophosphate <=> CoA + Acetyl phosphate (R00230, EC 2.3.1.8). Catalysed by phosphate acetyltransferase: pta (Q5A_017550).
2. Acetyl phosphate <=> Acetate. ATP + Acetate <=> ADP + Acetyl phosphate (R00315, EC 2.7.2.1). Catalysed by acetate kinase: ackA (Q5A_017545).

[Reductive citrate cycle (Arnon-Buchanan cycle) (module M00173, partly present)]
1. Acetyl-CoA => Pyruvate. 2 Reduced ferredoxin + Acetyl-CoA + CO2 + 2 H+ <=> 2 Oxidized ferredoxin + Pyruvate + CoA (R01196, EC 1.2.7.1). Catalysed by pyruvate-ferredoxin/flavodoxin oxidoreductase: nifJ (Q5A_013635). Alternatively: Pyruvate + CoA + Oxidized flavodoxin <=> Acetyl-CoA + CO2 + Reduced flavodoxin (R10866, EC 1.2.8.1). Catalysed by pyruvate-ferredoxin/flavodoxin oxidoreductase: nifJ.
2. Pyruvate => Phosphoenolpyruvate. ATP + Pyruvate + H2O <=> AMP + Phosphoenolpyruvate + Orthophosphate (R00199, EC 2.7.9.2). Catalysed by pyruvate, water dikinase: ppsA_2 (Q5A_011080).
3. Phosphoenolpyruvate => Oxaloacetate. Orthophosphate + Oxaloacetate <=> H2O + Phosphoenolpyruvate + CO2 (R00345, EC 4.1.1.31). Catalysed by phosphoenolpyruvate carboxylase: ppc (Q5A_024835).
4. Oxaloacetate => (S)-Malate. (S)-Malate + NAD+ <=> Oxaloacetate + NADH + H+ (R00342, EC 1.1.1.37). Catalysed by malate dehydrogenase: mdh_1 (Q5A_001900).
5. (S)-Malate <=> Fumarate. (S)-Malate <=> Fumarate + H2O (R01082, EC 4.2.1.2). Catalysed by fumarate hydratase, class I: fumA (Q5A_021270); fumarate hydratase, class II: fumC (Q5A_011680).
6. Fumarate <=> Succinate. Quinone + Succinate <=> Hydroquinone + Fumarate (R02164, EC 1.3.5.1). Catalysed by succinate dehydrogenase flavoprotein subunit: sdhA (Q5A_006355); succinate dehydrogenase iron-sulfur subunit: sdhB (Q5A_006360); succinate dehydrogenase cytochrome b subunit: sdhC (Q5A_006345); succinate dehydrogenase membrane anchor subunit: sdhD (Q5A_006350); succinate dehydrogenase flavoprotein subunit: frdA (Q5A_001635); succinate dehydrogenase iron-sulfur subunit: frdB (Q5A_001630); succinate dehydrogenase subunit C: frdC (Q5A_001625); succinate dehydrogenase subunit D: frdD (Q5A_001620).
7. Succinate => Succinyl-CoA. ATP + Succinate + CoA <=> ADP + Orthophosphate + Succinyl-CoA (R00405, EC 6.2.1.5). Catalysed by succinyl-CoA synthetase alpha subunit: sucD (Q5A_006380); succinyl-CoA synthetase beta subunit: sucC (Q5A_006375).
8. Succinyl-CoA => 2-Oxoglutarate. Reaction R01197. No gene is listed for this step.
9. 2-Oxoglutarate => Isocitrate. Isocitrate + NADP+ <=> 2-Oxoglutarate + CO2 + NADPH + H+ (R00267, EC 1.1.1.42). Catalysed by isocitrate dehydrogenase: icd_1 (Q5A_010160).
10. Isocitrate => cis-Aconitate. Isocitrate <=> cis-Aconitate + H2O (R01900, EC 4.2.1.3). Catalysed by aconitate hydratase: acnA (Q5A_013875); aconitate hydratase 2 / 2-methylisocitrate dehydratase: acnB (Q5A_021210).
11. cis-Aconitate => Citrate. Citrate <=> cis-Aconitate + H2O (R01325, EC 4.2.1.3). Catalysed by aconitate hydratase: acnA; aconitate hydratase 2 / 2-methylisocitrate dehydratase: acnB.
12. Citrate => (3S)-Citryl-CoA. Reaction R01322. No gene is listed for this step.
13. (3S)-Citryl-CoA => Oxaloacetate + Acetyl-CoA. Reaction R00354. No gene is listed for this step.

[Further reactions]
Acetyl-CoA => Malonyl-CoA. ATP + Acetyl-CoA + HCO3- <=> ADP + Orthophosphate + Malonyl-CoA (R00742, EC 6.4.1.2). Catalysed by acetyl-CoA carboxylase, biotin carboxylase subunit: accC (Q5A_023035); acetyl-CoA carboxylase carboxyl transferase subunit alpha: accA (Q5A_019920); acetyl-CoA carboxylase carboxyl transferase subunit beta: accD (Q5A_017630); acetyl-CoA carboxylase biotin carboxyl carrier protein: accB (Q5A_023030).
(S)-Methylmalonyl-CoA => (R)-Methylmalonyl-CoA. (R)-Methylmalonyl-CoA <=> (S)-Methylmalonyl-CoA (R02765, EC 5.1.99.1). Catalysed by methylmalonyl-CoA/ethylmalonyl-CoA epimerase: Q5A_013320.
(R)-Methylmalonyl-CoA <=> Succinyl-CoA (R00833, EC 5.4.99.2). Catalysed by methylmalonyl-CoA mutase: scpA (Q5A_006245).
Acetoacetyl-CoA => Acetyl-CoA. 2 Acetyl-CoA <=> CoA + Acetoacetyl-CoA (R00238, EC 2.3.1.9). Catalysed by acetyl-CoA C-acetyltransferase: phbA (Q5A_021615).
CO2 => Formate. CO2 + Hydrogen <=> Formate (R12754, EC 1.17.98.5). Catalysed by formate dehydrogenase (hydrogenase) / hydrogen-dependent carbon dioxide reductase: fdhF (Q5A_021925).
10-Formyltetrahydrofolate => 5,10-Methenyltetrahydrofolate. 5,10-Methenyltetrahydrofolate + H2O <=> 10-Formyltetrahydrofolate + H+ (R01655, EC 3.5.4.9). Catalysed by methylenetetrahydrofolate dehydrogenase (NADP+) / methenyltetrahydrofolate cyclohydrolase: folD (Q5A_005435).
5,10-Methenyltetrahydrofolate => 5,10-Methylenetetrahydrofolate. 5,10-Methylenetetrahydrofolate + NADP+ <=> 5,10-Methenyltetrahydrofolate + NADPH (R01220, EC 1.5.1.5). Catalysed by methylenetetrahydrofolate dehydrogenase (NADP+) / methenyltetrahydrofolate cyclohydrolase: folD.
5,10-Methylenetetrahydrofolate => 5-Methyltetrahydrofolate. 5-Methyltetrahydrofolate + NAD+ <=> 5,10-Methylenetetrahydrofolate + NADH + H+ (R07168, EC 1.5.1.54). Catalysed by methylenetetrahydrofolate reductase (NADH): metF (Q5A_024850).
Acetate => Acetyl-CoA. ATP + Acetate + CoA <=> AMP + Diphosphate + Acetyl-CoA (R00235, EC 6.2.1.1). Catalysed by acetyl-CoA synthetase: acs (Q5A_001440).

[Modules complete in this genome]
Phosphate acetyltransferase-acetate kinase pathway, acetyl-CoA => acetate (M00579)
